Steroid degradation - Proteus columbae
KEGG pathway pcol00984
Organism: Proteus columbae (Prokaryotes > Bacteria > Enterobacteria > Proteus)
Projected from a reference pathway through KEGG orthologs, so not all of it need apply to this organism.
Only part of this genome's gene assignments is listed here.
Class: Metabolism > Xenobiotics biodegradation and metabolism

Reactions
* 3-[(3aS,4S,5R,7aS)-5-Hydroxy-7a-methyl-1-oxooctahydro-1H-inden-4-yl]-3-oxopropanoyl-CoA => Acetyl-CoA + (3aS,4S,5R,7aS)-5-Hydroxy-7a-methyl-1-oxooctahydro-1H-indene-4-carboxyl-CoA. 3-[(3aS,4S,5R,7aS)-5-Hydroxy-7a-methyl-1-oxooctahydro-1H-inden-4-yl]-3-oxopropanoyl-CoA + CoA <=> (3aS,4S,5R,7aS)-5-Hydroxy-7a-methyl-1-oxooctahydro-1H-indene-4-carboxyl-CoA + Acetyl-CoA (R13479, EC 2.3.1.16). Catalysed by acetyl-CoA acyltransferase: fadA (F1325_02050), fadI (F1325_12635).
* 9-Carboxy-6-methyl-3,7-dioxononanoyl-CoA => Acetyl-CoA + 7-Carboxy-4-methyl-5-oxoheptanoyl-CoA. 9-Carboxy-6-methyl-3,7-dioxononanoyl-CoA + CoA <=> 7-Carboxy-4-methyl-5-oxoheptanoyl-CoA + Acetyl-CoA (R13483, EC 2.3.1.16). Catalysed by acetyl-CoA acyltransferase: fadA, fadI.
* 3,24-Dioxocholest-4-en-26-oyl-CoA => Propanoyl-CoA + 3-Oxochol-4-en-24-oyl-CoA. 3,24-Dioxocholest-4-en-26-oyl-CoA + CoA <=> 3-Oxochol-4-en-24-oyl-CoA + Propanoyl-CoA (R13467, EC 2.3.1.16). Catalysed by acetyl-CoA acyltransferase: fadA, fadI.
* 3,22-Dioxochol-4-en-24-oyl-CoA => Acetyl-CoA + 3-Oxopregnene-20-carboxyl-CoA. 3,22-Dioxochol-4-en-24-oyl-CoA + CoA <=> 3-Oxopregnene-20-carboxyl-CoA + Acetyl-CoA (R13471, EC 2.3.1.16). Catalysed by acetyl-CoA acyltransferase: fadA, fadI.
